Organism: Acer truncatum
Source: MapMan bin assignment (PLAZA 5.0)

Genes assigned to this bin (1):
- Atru.chr4.3167

MapMan bin: Multi-process regulation > G-protein-dependent signalling > G-protein coupled receptor (GPCR)
Identifier: 27.9.1
Parent bin: Multi-process regulation > G-protein-dependent signalling
